Organism: Roseovarius atlanticus. Proteins placed by automatic annotation (unreviewed entries).

Sub-pathway: isopentenyl diphosphate from 1-deoxy-D-xylulose 5-phosphate
Step 1 of 6: 1-deoxy-D-xylulose-5-phosphate reductoisomerase (EC 1.1.1.267). Genes: dxr (XM53_00355, A0A0T5NZG6)
  2-C-methyl-D-erythritol 4-phosphate + NADP(+) = 1-deoxy-D-xylulose 5-phosphate + NADPH + H(+) [RHEA:13717]
Step 3 of 6: 4-(cytidine 5'-diphospho)-2-C-methyl-D-erythritol kinase (EC 2.7.1.148). Genes: ispE (XM53_05100, A0A0T5NYF6)
  4-CDP-2-C-methyl-D-erythritol + ATP = 4-CDP-2-C-methyl-D-erythritol 2-phosphate + ADP + H(+) [RHEA:18437]
Step 4 of 6: 2-C-methyl-D-erythritol 2,4-cyclodiphosphate synthase (EC 4.6.1.12); 2-C-methyl-D-erythritol 4-phosphate cytidylyltransferase (EC 2.7.7.60). Genes: ispDF (XM53_00850, A0A0T5NZJ6)
  4-CDP-2-C-methyl-D-erythritol 2-phosphate = 2-C-methyl-D-erythritol 2,4-cyclic diphosphate + CMP [RHEA:23864]
  2-C-methyl-D-erythritol 4-phosphate + CTP + H(+) = 4-CDP-2-C-methyl-D-erythritol + diphosphate [RHEA:13429]
Step 5 of 6: (E)-4-hydroxy-3-methylbut-2-enyl-diphosphate synthase (flavodoxin) (EC 1.17.7.3). Genes: ispG (XM53_12950, A0A0T5NT86)
  (2E)-4-hydroxy-3-methylbut-2-enyl diphosphate + oxidized [flavodoxin] + H2O + 2 H(+) = 2-C-methyl-D-erythritol 2,4-cyclic diphosphate + reduced [flavodoxin] [RHEA:43604]
Step 6 of 6: 4-hydroxy-3-methylbut-2-enyl diphosphate reductase (EC 1.17.7.4). Genes: ispH (XM53_05635, A0A0T5NYS8)
  dimethylallyl diphosphate + 2 oxidized [2Fe-2S]-[ferredoxin] + H2O = (2E)-4-hydroxy-3-methylbut-2-enyl diphosphate + 2 reduced [2Fe-2S]-[ferredoxin] + 2 H(+) [RHEA:24825]
  isopentenyl diphosphate + 2 oxidized [2Fe-2S]-[ferredoxin] + H2O = (2E)-4-hydroxy-3-methylbut-2-enyl diphosphate + 2 reduced [2Fe-2S]-[ferredoxin] + 2 H(+) [RHEA:24488]

Pathway: isopentenyl diphosphate biosynthesis via DXP pathway (isoprenoid biosynthesis) in Roseovarius atlanticus.
